# Pantothenate and CoA biosynthesis - Arthrobacter woluwensis
KEGG pathway aww00770
Organism: Arthrobacter woluwensis (Prokaryotes > Bacteria > Actinomycetota > Arthrobacter)
Genes are placed on KEGG's reference pathway by orthology. The organism may not use every step.
Only part of this genome's gene assignments is listed here.
Class: Metabolism > Metabolism of cofactors and vitamins

Coenzyme A biosynthesis, pantothenate => CoA (module M00120, complete in this genome):
1) Pantothenate => D-4'-Phosphopantothenate. Reaction R03018.
2) D-4'-Phosphopantothenate => (R)-4'-Phosphopantothenoyl-L-cysteine. CTP + D-4'-Phosphopantothenate + L-Cysteine <=> CMP + Diphosphate + (R)-4'-Phosphopantothenoyl-L-cysteine (R04231, EC 6.3.2.5). Catalysed by phosphopantothenoylcysteine decarboxylase / phosphopantothenate---cysteine ligase: coaBC (G8758_04765).
3) (R)-4'-Phosphopantothenoyl-L-cysteine => Pantetheine 4'-phosphate. (R)-4'-Phosphopantothenoyl-L-cysteine <=> Pantetheine 4'-phosphate + CO2 (R03269, EC 4.1.1.36). Catalysed by phosphopantothenoylcysteine decarboxylase / phosphopantothenate---cysteine ligase: coaBC.
4) Pantetheine 4'-phosphate <=> Dephospho-CoA. ATP + Pantetheine 4'-phosphate <=> Diphosphate + Dephospho-CoA (R03035, EC 2.7.7.3). Catalysed by pantetheine-phosphate adenylyltransferase: coaD (G8758_07530).
5) Dephospho-CoA => CoA. Reaction R00130.

Further reactions:
  3-Methyl-2-oxobutanoic acid => 2-Dehydropantoate. 5,10-Methylenetetrahydrofolate + 3-Methyl-2-oxobutanoic acid + H2O <=> Tetrahydrofolate + 2-Dehydropantoate (R01226, EC 2.1.2.11). Catalysed by 3-methyl-2-oxobutanoate hydroxymethyltransferase: panB (G8758_03870).
  Pyruvate => (S)-2-Acetolactate. (S)-2-Acetolactate + CO2 <=> 2 Pyruvate (R00226, EC 2.2.1.6). Catalysed by acetolactate synthase I/II/III large subunit: G8758_06585; acetolactate synthase I/III small subunit: ilvN (G8758_07825).
  (S)-2-Acetolactate => (R)-2,3-Dihydroxy-3-methylbutanoate. (R)-2,3-Dihydroxy-3-methylbutanoate + NADP+ <=> (S)-2-Acetolactate + NADPH + H+ (R04439, EC 1.1.1.86). Catalysed by ketol-acid reductoisomerase: ilvC (G8758_07820).
  (R)-2,3-Dihydroxy-3-methylbutanoate => 3-Methyl-2-oxobutanoic acid. (R)-2,3-Dihydroxy-3-methylbutanoate <=> 3-Methyl-2-oxobutanoic acid + H2O (R04441, EC 4.2.1.9). Catalysed by dihydroxy-acid dehydratase: ilvD (G8758_07835), ilvD (G8758_12565).

Modules complete in this genome:
  Valine/isoleucine biosynthesis, pyruvate => valine / 2-oxobutanoate => isoleucine (M00019)
  Coenzyme A biosynthesis, pantothenate => CoA (M00120)
